# Glycosphingolipid biosynthesis - globo and isoglobo series - Momordica charantia (bitter melon)
KEGG pathway mcha00603
Organism: Momordica charantia (bitter melon) (Eukaryotes > Plants > Eudicots > Cucumber family)
Projected from a reference pathway through KEGG orthologs, so not all of it need apply to this organism.
Class: Metabolism > Glycan biosynthesis and metabolism

Reactions
- Lactosylceramide => Globotriaosylceramide. UDP-D-galactose + Lactosylceramide <=> UDP + Globotriaosylceramide (R05960, EC 2.4.1.228). Catalysed by lactosylceramide 4-alpha-galactosyltransferase: 111010894, 111014925.
- Globotriaosylceramide => Lactosylceramide. H2O + Globotriaosylceramide <=> D-Galactose + Lactosylceramide (R05961, EC 3.2.1.22). Catalysed by alpha-galactosidase: 111010230, 111010280, 111015913, 111015929.
- Globoside => Globotriaosylceramide. H2O + Globoside <=> N-Acetyl-D-galactosamine + Globotriaosylceramide (R05963, EC 3.2.1.52). Catalysed by hexosaminidase: HEXO1 (111010081), HEXO3 (111018207), HEXO2 (111020941).
- Globoside => IV4-alpha-Gal-Gb4Cer. UDP-D-galactose + Globoside <=> UDP + IV4-alpha-Gal-Gb4Cer (R11376, EC 2.4.1.228). Catalysed by lactosylceramide 4-alpha-galactosyltransferase: 111010894, 111014925.
- NORint => NOR2 antigen. UDP-D-galactose + NORint <=> UDP + NOR2 antigen (R11377, EC 2.4.1.228). Catalysed by lactosylceramide 4-alpha-galactosyltransferase: 111010894, 111014925.
